Valine, leucine and isoleucine biosynthesis - Leishmania major
KEGG pathway lma00290
Organism: Leishmania major (Eukaryotes > Protists > Euglenozoa > Kinetoplasts)
The steps and any description are KEGG's general ones. This genome's genes are matched to them by orthology.
Class: Metabolism > Amino acid metabolism

[Reactions]
  3-Methyl-2-oxobutanoic acid => L-Valine. L-Valine + 2-Oxoglutarate <=> 3-Methyl-2-oxobutanoic acid + L-Glutamate (R01214, EC 2.6.1.42). Catalysed by branched-chain amino acid aminotransferase: LMJF_27_2030.
  (S)-3-Methyl-2-oxopentanoic acid => L-Isoleucine. L-Isoleucine + 2-Oxoglutarate <=> (S)-3-Methyl-2-oxopentanoic acid + L-Glutamate (R02199, EC 2.6.1.42). Catalysed by branched-chain amino acid aminotransferase: LMJF_27_2030.
  L-Leucine <=> 4-Methyl-2-oxopentanoate. L-Leucine + 2-Oxoglutarate <=> 4-Methyl-2-oxopentanoate + L-Glutamate (R01090, EC 2.6.1.42). Catalysed by branched-chain amino acid aminotransferase: LMJF_27_2030.

[Compounds on the reference map, across all species]
Pyruvate; Acetyl-CoA; 2-Oxobutanoate; L-Leucine; 3-Methyl-2-oxobutanoic acid; L-Valine; L-Threonine; 4-Methyl-2-oxopentanoate; L-Isoleucine; (S)-3-Methyl-2-oxopentanoic acid; 2-Methylmaleate; alpha-Isopropylmalate; (R)-2-Methylmalate; 2-Isopropylmaleate; 3-Hydroxy-3-methyl-2-oxobutanoic acid; (2S)-2-Isopropyl-3-oxosuccinate; (R)-2,3-Dihydroxy-3-methylbutanoate; (2R,3S)-3-Isopropylmalate; (S)-2-Aceto-2-hydroxybutanoate; (R)-2,3-Dihydroxy-3-methylpentanoate; (S)-2-Acetolactate; D-erythro-3-Methylmalate; (R)-3-Hydroxy-3-methyl-2-oxopentanoate

[Related pathways]
  Glycine, serine and threonine metabolism; Valine, leucine and isoleucine degradation; Pyruvate metabolism
